Ubiquinone biosynthesis in Mycobacterium marinum M

Genome GCF_000018345.1 (Actinomycetota); 6 of 9 orthologous groups present.

- UbiC, Chorismate lyase (COG3161; EC 4.1.3.40): MMAR_RS00505 (WP_012392103.1, 199 aa)
- UbiA, 4-hydroxybenzoate polyprenyltransferase (COG0382; EC 2.5.1.39): MMAR_RS26960 (WP_011742458.1, 302 aa)
- UbiH, 2-polyprenyl-6-methoxyphenol hydroxylase (COG0654; EC 1.14.13.240): MMAR_RS04615 (WP_012392859.1, 389 aa), MMAR_RS06375 (WP_085979871.1, 461 aa), MMAR_RS07430 (WP_012393346.1, 537 aa), MMAR_RS10880 (WP_012393950.1, 406 aa), MMAR_RS13115 (WP_012394349.1, 409 aa), MMAR_RS14270 (WP_012394566.1, 839 aa), MMAR_RS14915 (WP_012394681.1, 514 aa), MMAR_RS15505 (WP_041324707.1, 403 aa), MMAR_RS16885 (WP_012395027.1, 551 aa), MMAR_RS16935 (WP_012395037.1, 411 aa), MMAR_RS17160 (WP_012395078.1, 508 aa), MMAR_RS18540 (WP_041324792.1, 412 aa), MMAR_RS20935 (WP_041325459.1, 375 aa), MMAR_RS21385 (WP_041324887.1, 519 aa), MMAR_RS23435 (WP_012396215.1, 403 aa), MMAR_RS23945 (WP_012396315.1, 571 aa), MMAR_RS24810 (WP_012396472.1, 388 aa)
- AarF, Probable protein kinase of UbiI (COG0661): MMAR_RS04835 (WP_012392896.1, 461 aa), MMAR_RS06765 (WP_012393232.1, 447 aa), MMAR_RS07140 (WP_012393300.1, 470 aa)
- UbiG, 2-polyprenyl-6-hydroxyphenol methylase (COG2227; EC 2.1.1.222): MMAR_RS02875 (WP_012392547.1, 268 aa), MMAR_RS05760 (WP_011740750.1, 201 aa), MMAR_RS07900 (WP_012393430.1, 253 aa), MMAR_RS08325 (WP_011739997.1, 272 aa), MMAR_RS10125 (WP_012393817.1, 249 aa), MMAR_RS11655 (WP_012394089.1, 218 aa), MMAR_RS11705 (WP_012394099.1, 223 aa), MMAR_RS13180 (WP_041325273.1, 181 aa), MMAR_RS15205 (WP_012394737.1, 408 aa), MMAR_RS18840 (WP_237708457.1, 2038 aa), MMAR_RS21530 (WP_011739227.1, 212 aa), MMAR_RS22460 (WP_012396034.1, 228 aa), MMAR_RS22585 (WP_012396059.1, 319 aa), MMAR_RS22605 (WP_012396062.1, 265 aa), MMAR_RS22620 (WP_012396065.1, 253 aa), MMAR_RS23075 (WP_012396151.1, 283 aa), MMAR_RS26145 (WP_012396722.1, 232 aa)
- COQ4, Ubiquinone biosynthesis protein COQ4 (COG5031; EC 4.1.1.130): MMAR_RS12545 (WP_012394254.1, 338 aa), MMAR_RS22120 (WP_012395976.1, 267 aa)
Not found in this genome: UbiD (COG0043), UbiX (COG0163), COQ7 (COG2941)
